MapMan bin: Coenzyme metabolism > iron-sulfur cluster assembly machinery > plastidial SUF system > assembly phase > SUF-SE sulfur transfer complex
Species: Calamus simplicifolius
Database: MapMan bin assignment (PLAZA 5.0)
Identifier: 7.11.1.1.2
Parent bin: Coenzyme metabolism > iron-sulfur cluster assembly machinery > plastidial SUF system > assembly phase
Child terms with annotated genes: Coenzyme metabolism > iron-sulfur cluster assembly machinery > plastidial SUF system > assembly phase > SUF-SE sulfur transfer complex > cysteine desulfurase component NFS2 (1); Coenzyme metabolism > iron-sulfur cluster assembly machinery > plastidial SUF system > assembly phase > SUF-SE sulfur transfer complex > component SUF-E1 (1); Coenzyme metabolism > iron-sulfur cluster assembly machinery > plastidial SUF system > assembly phase > SUF-SE sulfur transfer complex > cysteine desulfurase activator component SUF-E2/3 (1)

Coenzyme metabolism > iron-sulfur cluster assembly machinery > plastidial SUF system > assembly phase > SUF-SE sulfur transfer complex > cysteine desulfurase component NFS2 (1):
CALSI_Maker00016058

Coenzyme metabolism > iron-sulfur cluster assembly machinery > plastidial SUF system > assembly phase > SUF-SE sulfur transfer complex > component SUF-E1 (1):
CALSI_Maker00003550

Coenzyme metabolism > iron-sulfur cluster assembly machinery > plastidial SUF system > assembly phase > SUF-SE sulfur transfer complex > cysteine desulfurase activator component SUF-E2/3 (1):
CALSI_Maker00005594
